A KEGG organism pathway
Organism: Homarus americanus (American lobster) (Eukaryotes > Animals > other Arthropods > Crustaceans)
Projected from a reference pathway through KEGG orthologs, so not all of it need apply to this organism.

Reaction sequence 1
Step 1: D-Mannose => D-Mannose 6-phosphate. ATP + D-Mannose <=> ADP + D-Mannose 6-phosphate (R01326, EC 2.7.1.1). Catalysed by hexokinase: 121858699, Hex-A (121859499).
Step 2: D-Mannose 6-phosphate <=> D-Mannose 1-phosphate (R01818, EC 5.4.2.8). Catalysed by phosphomannomutase: Pmm2 (121873829).
Step 3: D-Mannose 1-phosphate => GDP-mannose. GTP + D-Mannose 1-phosphate <=> Diphosphate + GDP-mannose (R00885, EC 2.7.7.13). Catalysed by mannose-1-phosphate guanylyltransferase: Gmppa (121854356), Gmppb (121876442).

Reaction sequence 2
Step 1: GDP-mannose => GDP-4-dehydro-6-deoxy-D-mannose. GDP-mannose <=> GDP-4-dehydro-6-deoxy-D-mannose + H2O (R00888, EC 4.2.1.47). Catalysed by GDPmannose 4,6-dehydratase: Gmd (121856084).
Step 2: GDP-4-dehydro-6-deoxy-D-mannose => GDP-L-fucose. GDP-L-fucose + NADP+ <=> GDP-4-dehydro-6-deoxy-D-mannose + NADPH + H+ (R05692, EC 1.1.1.271). Catalysed by GDP-L-fucose synthase: 121859306.

Further reactions
  D-Fructose 6-phosphate <=> D-Mannose 6-phosphate. D-Mannose 6-phosphate <=> D-Fructose 6-phosphate (R00772, EC 5.3.1.8). Catalysed by mannose-6-phosphate isomerase: Mpi (121868580).
  D-Fructose => D-Fructose 6-phosphate. ATP + D-Fructose <=> ADP + D-Fructose 6-phosphate (R00760, EC 2.7.1.1). Catalysed by hexokinase: 121858699, Hex-A.
  D-Fructose 6-phosphate => D-Fructose 1,6-bisphosphate. ATP + D-Fructose 6-phosphate <=> ADP + D-Fructose 1,6-bisphosphate (R00756, EC 2.7.1.11). Catalysed by 6-phosphofructokinase 1: Pfk (121872551).
  D-Fructose 1,6-bisphosphate => D-Fructose 6-phosphate. D-Fructose 1,6-bisphosphate + H2O <=> D-Fructose 6-phosphate + Orthophosphate (R00762, EC 3.1.3.11). Catalysed by fructose-1,6-bisphosphatase I: fbp (121877241).
  D-Fructose 1,6-bisphosphate <=> D-Glyceraldehyde 3-phosphate. D-Fructose 1,6-bisphosphate <=> Glycerone phosphate + D-Glyceraldehyde 3-phosphate (R01068, EC 4.1.2.13). Catalysed by fructose-bisphosphate aldolase, class I: Ald1 (121872889).
  D-Glyceraldehyde 3-phosphate <=> Glycerone phosphate (R01015, EC 5.3.1.1). Catalysed by triosephosphate isomerase (TIM): 121859974, 121859982, 121868499, 121868577, 121868586.
  beta-D-Fructose 2,6-bisphosphate => D-Fructose 6-phosphate. beta-D-Fructose 2,6-bisphosphate + H2O <=> D-Fructose 6-phosphate + Orthophosphate (R00763, EC 3.1.3.46). Catalysed by fructose-2,6-bisphosphatase: 121874377; 6-phosphofructo-2-kinase / fructose-2,6-biphosphatase 2: 121853608, 121868123.
  D-Fructose => D-Fructose 1-phosphate. ATP + D-Fructose <=> ADP + D-Fructose 1-phosphate (R00866, EC 2.7.1.3). Catalysed by ketohexokinase: 121874495.
  D-Fructose 1-phosphate <=> Glycerone phosphate + D-Glyceraldehyde (R02568, EC 4.1.2.13). Catalysed by fructose-bisphosphate aldolase, class I: Ald1.
  D-Glyceraldehyde => D-Glyceraldehyde 3-phosphate. ATP + D-Glyceraldehyde <=> ADP + D-Glyceraldehyde 3-phosphate (R01059, EC 2.7.1.28). Catalysed by triose/dihydroxyacetone kinase / FAD-AMP lyase (cyclizing): 121860272.
  beta-D-Fructose 2,6-bisphosphate => beta-D-Fructose 6-phosphate. beta-D-Fructose 2,6-bisphosphate + H2O <=> beta-D-Fructose 6-phosphate + Orthophosphate (R02731, EC 3.1.3.46). Catalysed by fructose-2,6-bisphosphatase: 121874377.
  D-Sorbitol <=> D-Fructose. D-Sorbitol + NAD+ <=> D-Fructose + NADH + H+ (R00875, EC 1.1.1.14). Catalysed by L-iditol 2-dehydrogenase: 121867467, 121869069.
  alpha-D-Glucose <=> D-Fructose (R00878, EC 5.3.1.5). Catalysed by xylose isomerase: 121875312, 121875313, 121880417.
  L-Fucose => L-Fucose 1-phosphate. ATP + L-Fucose <=> ADP + L-Fucose 1-phosphate (R03161, EC 2.7.1.52). Catalysed by fucokinase: 121868856.
  L-Fucose 1-phosphate <=> GDP-L-fucose. GTP + L-Fucose 1-phosphate <=> Diphosphate + GDP-L-fucose (R01951, EC 2.7.7.30). Catalysed by fucose-1-phosphate guanylyltransferase: 121864959.
  L-Fuconate => 2-Dehydro-3-deoxy-L-fuconate. L-Fuconate <=> 2-Dehydro-3-deoxy-L-fuconate + H2O (R03688, EC 4.2.1.68). Catalysed by L-fuconate dehydratase: 121873548.

The pathway described above: Fructose and mannose metabolism - Homarus americanus (American lobster)
KEGG pathway hame00051
Class: Metabolism > Carbohydrate metabolism

Modules complete in this genome
  GDP-L-Fuc biosynthesis, GDP-Man => GDP-L-Fuc (M01016)
  GDP-Man biosynthesis, Man => GDP-Man (M01015)
  GDP-Man biosynthesis, Fru-6P => GDP-Man (M01000)
